# Aminobenzoate degradation - Allosphingosinicella flava
KEGG pathway sflv00627
Organism: Allosphingosinicella flava (Prokaryotes > Bacteria > Alphaproteobacteria > Allosphingosinicella)
Projected from a reference pathway through KEGG orthologs, so not all of it need apply to this organism.
Class: Metabolism > Xenobiotics biodegradation and metabolism

## Reactions
* Crotonoyl-CoA => (S)-3-Hydroxybutanoyl-CoA. (S)-3-Hydroxybutanoyl-CoA <=> Crotonoyl-CoA + H2O (R03026, EC 4.2.1.17). Catalysed by enoyl-CoA hydratase: IC614_05500.
* Benzamide => Benzoate. Benzamide + H2O <=> Benzoate + Ammonia (R05590, EC 3.5.1.4). Catalysed by amidase: IC614_10480.
